Histidine metabolism in unclassified Flavonifractor (metagenomic species pangenome msp_1323)
Subsystem of Gut microbiome atlas model msp_1323, a genome-scale metabolic model of unclassified Flavonifractor (metagenomic species pangenome msp_1323). It holds 5 reactions.
The model file names no subsystems; reactions are grouped by the subsystem or pathway that their identifiers have in BiGG, VMH, KEGG or MetaCyc, so a group may be only a fragment of its pathway.

- L-Histidine ⇌ NH3 + Urocanate in the cytosol. L-Histidine ammonia-lyase (EC 4.3.1.3), no gene assigned.
- L-Glutamate + 5-Formiminotetrahydrofolate ⇌ Tetrahydrofolate + N-Formimino-L-glutamate in the cytosol. 5-Formiminotetrahydrofolate:L-glutamate N-formiminotransferase (EC 2.1.2.5), no gene assigned.
- H2O + 4-Imidazolone-5-propanoate → N-Formimino-L-glutamate in the cytosol. 4-imidazolone-5-propanoate amidohydrolase (EC 3.5.2.7), no gene assigned.
- 4-Imidazolone-5-propanoate → H2O + Urocanate in the cytosol. 4,5-Dihydro-4-oxo-5-imidazolepropanoate hydro-lyase (EC 4.2.1.49), no gene assigned.
- H2O + L-histidinol-phosphate → Phosphate + H+ + L-Histidinol in the cytosol. L-Histidinol-phosphate phosphohydrolase (EC 3.1.3.15), no gene assigned.